A KEGG organism pathway
Organism: Acinetobacter baylyi (Prokaryotes > Bacteria > other Gammaproteobacteria > Acinetobacter)
Projected from a reference pathway through KEGG orthologs, so not all of it need apply to this organism.

Reactions:
- Long-chain acyl-CoA => Long-chain aldehyde. Long-chain aldehyde + CoA + NADP+ <=> Long-chain acyl-CoA + NADPH + H+ (R02620, EC 1.2.1.-). Catalysed by fatty acyl-CoA reductase: acr1 (ACIAD3383).
- Long-chain acyl-CoA + Primary alcohol => Wax ester. Long-chain acyl-CoA + Long-chain alcohol <=> CoA + Wax ester (R13459, EC 2.3.1.75). Catalysed by wax synthase / diacylglycerol O-acyltransferase: wax-dgaT (ACIAD0832).

Name of this pathway: Cutin, suberine and wax biosynthesis - Acinetobacter baylyi
KEGG pathway aci00073
Class: Metabolism > Lipid metabolism
